UMP biosynthesis via salvage pathway in Photobacterium damselae subsp. damselae CIP 102761

Class: Pyrimidine metabolism. Proteins placed by automatic annotation (unreviewed entries).

Sub-pathway: UMP from uridine
Step 1 of 1: uridine/cytidine kinase (EC 2.7.1.48). Genes: udk (VDA_001666, D0YXC6)
  uridine + ATP = UMP + ADP + H(+) [RHEA:16825]
  cytidine + ATP = CMP + ADP + H(+) [RHEA:24674]

Sub-pathway: uracil from uridine (phosphorylase route)
Step 1 of 1: uridine phosphorylase (EC 2.4.2.3); pyrimidine-nucleoside phosphorylase (EC 2.4.2.2). Genes: VDA_001708 (D0YXJ4)
  uridine + phosphate = alpha-D-ribose 1-phosphate + uracil [RHEA:24388]

Sub-pathway: UMP from uracil
Step 1 of 1: uracil phosphoribosyltransferase (EC 2.4.2.9). Genes: upp (VDA_001405, D0YWD5)
  UMP + diphosphate = 5-phospho-alpha-D-ribose 1-diphosphate + uracil [RHEA:13017]
